One subsystem of Path2Models BMID000000140479, a genome-scale metabolic model of Pyrobaculum calidifontis (strain JCM 11548 / VA1): 2 reactions and 6 genes.
The model assigns no subsystems; reactions are grouped by the KEGG pathway of their KEGG reaction, so a group may be only a fragment of its pathway. Arrows are two-way because the pipeline did not curate directions.

reaction | equation | compartment | EC | gene rule | PMID
L-tyrosine:2-oxoglutarate aminotransferase | 2-oxoglutarate + L-tyrosine zwitterion <-> 3-(4-hydroxyphenyl)pyruvate + L-glutamate | intracellular | 2.6.1.1, 2.6.1.5, 2.6.1.57, 2.6.1.9 | PCAL_RS04855 or PCAL_RS05115 or PCAL_RS00475 or PCAL_RS00695 or PCAL_RS08135 or MetaCyc_GIX2_1695_MONOMER | -
L-Tyrosine:oxygen oxidoreductase (deaminating) | H(+) + H2O + dioxygen + L-tyrosine zwitterion <-> H(+) + NH4(+) + 3-(4-hydroxyphenyl)pyruvate + hydrogen peroxide | intracellular | 1.4.3.2 | PCAL_RS00475 or PCAL_RS00695 or PCAL_RS04855 or PCAL_RS05115 or PCAL_RS08135 | -

Subsystem: Isoquinoline alkaloid biosynthesis